One subsystem of Path2Models BMID000000141944, a genome-scale metabolic model of Magnaporthe oryzae (strain 70-15 / ATCC MYA-4617 / FGSC 8958): 45 reactions and 16 genes.
The model assigns no subsystems; reactions are grouped by the KEGG pathway of their KEGG reaction, so a group may be only a fragment of its pathway. Arrows are two-way because the pipeline did not curate directions.

1. R07763, EC 1.1.1.100
   H(+) + 3-Oxostearoyl-[acp] + NADPH ⇌ 3-Hydroxyoctadecanoyl-[acp] + NADP(+)  (intracellular)
   Genes: MGG_02252 or MGG_06660 or MGG_07216 or MGG_05096
   KEGG R07763

2. R07764, EC 4.2.1.134
   H2O + (2E)-Octadecenoyl-[acp] ⇌ 3-Hydroxyoctadecanoyl-[acp]  (intracellular)
   Genes: MGG_04972
   KEGG R07764

3. (3R)-3-Hydroxypalmitoyl-[acyl-carrier-protein]:NADP+ oxidoreductase, EC 1.1.1.100, 2.3.1.85, 2.3.1.86
   H(+) + 3-oxopalmitoyl-[acyl-carrier protein] + NADPH ⇌ (3R)-3-Hydroxypalmitoyl-[acyl-carrier protein] + NADP(+)  (intracellular)
   Genes: MGG_02252 or MGG_06660 or MGG_07216 or MGG_12154
   KEGG R04543

4. (3R)-3-Hydroxypalmitoyl-[acyl-carrier-protein] hydro-lyase, EC 2.3.1.85, 2.3.1.86, 4.2.1.59, 4.2.1.61
   H2O + trans-Hexadec-2-enoyl-[acp] ⇌ (3R)-3-Hydroxypalmitoyl-[acyl-carrier protein]  (intracellular)
   Genes: MGG_04118
   KEGG R04544

5. (3R)-3-Hydroxytetradecanoyl-[acyl-carrier-protein]:NADP+ oxidoreductase, EC 1.1.1.100, 2.3.1.85, 2.3.1.86
   H(+) + 3-Oxotetradecanoyl-[acp] + NADPH ⇌ (3R)-3-Hydroxytetradecanoyl-[acyl-carrier protein] + NADP(+)  (intracellular)
   Genes: MGG_02252 or MGG_06660 or MGG_07216 or MGG_12154
   KEGG R04566

6. (3R)-3-Hydroxypalmitoyl-[acyl-carrier-protein] hydro-lyase, EC 2.3.1.85, 2.3.1.86, 4.2.1.59, 4.2.1.61
   H2O + trans-Tetradec-2-enoyl-[acp] ⇌ (3R)-3-Hydroxytetradecanoyl-[acyl-carrier protein]  (intracellular)
   Genes: MGG_04118
   KEGG R04568

7. (3R)-3-Hydroxydodecanoyl-[acyl-carrier-protein]:NADP+ oxidoreductase, EC 1.1.1.100, 2.3.1.85, 2.3.1.86
   H(+) + 3-Oxododecanoyl-[acp] + NADPH ⇌ (R)-3-Hydroxydodecanoyl-[acp] + NADP(+)  (intracellular)
   Genes: MGG_02252 or MGG_06660 or MGG_07216 or MGG_12154
   KEGG R04964

8. (3R)-3-Hydroxybutanoyl-[acyl-carrier-protein] hydro-lyase, EC 2.3.1.85, 2.3.1.86, 4.2.1.58, 4.2.1.59, 4.2.1.60, 4.2.1.61
   H2O + trans-Dodec-2-enoyl-[acp] ⇌ (R)-3-Hydroxydodecanoyl-[acp]  (intracellular)
   Genes: MGG_04118
   KEGG R04965

9. (3R)-3-Hydroxydecanoyl-[acyl-carrier-protein]:NADP+ oxidoreductase, EC 1.1.1.100, 2.3.1.85, 2.3.1.86
   H(+) + 3-Oxodecanoyl-[acp] + NADPH ⇌ (3R)-3-Hydroxydecanoyl-[acyl-carrier protein] + NADP(+)  (intracellular)
   Genes: MGG_02252 or MGG_06660 or MGG_07216 or MGG_12154
   KEGG R04534

10. (3R)-3-Hydroxybutanoyl-[acyl-carrier-protein] hydro-lyase, EC 2.3.1.85, 2.3.1.86, 4.2.1.58, 4.2.1.59, 4.2.1.60, 4.2.1.61
   H2O + trans-Dec-2-enoyl-[acp] ⇌ (3R)-3-Hydroxydecanoyl-[acyl-carrier protein]  (intracellular)
   Genes: MGG_04118
   KEGG R04535

11. (3R)-3-Hydroxyoctanoyl-[acyl-carrier-protein]:NADP+ oxidoreductase, EC 1.1.1.100, 2.3.1.85, 2.3.1.86
   H(+) + 3-Oxooctanoyl-[acp] + NADPH ⇌ (3R)-3-Hydroxyoctanoyl-[acyl-carrier protein] + NADP(+)  (intracellular)
   Genes: MGG_02252 or MGG_06660 or MGG_07216 or MGG_12154
   KEGG R04536

12. (3R)-3-Hydroxybutanoyl-[acyl-carrier-protein] hydro-lyase, EC 2.3.1.85, 2.3.1.86, 4.2.1.58, 4.2.1.59, 4.2.1.61
   H2O + trans-Oct-2-enoyl-[acp] ⇌ (3R)-3-Hydroxyoctanoyl-[acyl-carrier protein]  (intracellular)
   Genes: MGG_04118
   KEGG R04537

13. (3R)-3-Hydroxyhexanoyl-[acyl-carrier-protein]:NADP+ oxidoreductase, EC 1.1.1.100, 2.3.1.85, 2.3.1.86
   H(+) + 3-Oxohexanoyl-[acp] + NADPH ⇌ (R)-3-Hydroxyhexanoyl-[acp] + NADP(+)  (intracellular)
   Genes: MGG_02252 or MGG_06660 or MGG_07216 or MGG_12154
   KEGG R04953

14. (3R)-3-Hydroxybutanoyl-[acyl-carrier-protein] hydro-lyase, EC 2.3.1.85, 2.3.1.86, 4.2.1.58, 4.2.1.59
   H2O + trans-Hex-2-enoyl-[acp] ⇌ (R)-3-Hydroxyhexanoyl-[acp]  (intracellular)
   Genes: MGG_04118
   KEGG R04954

15. (3R)-3-Hydroxybutanoyl-[acyl-carrier protein]:NADP+ oxidoreductase, EC 1.1.1.100, 2.3.1.85, 2.3.1.86
   H(+) + acetoacetyl-[acyl-carrier protein] + NADPH ⇌ NADP(+) + (3R)-3-Hydroxybutanoyl-[acyl-carrier protein]  (intracellular)
   Genes: MGG_02252 or MGG_06660 or MGG_07216 or MGG_12154
   KEGG R04533

16. (3R)-3-Hydroxybutanoyl-[acyl-carrier-protein] hydro-lyase, EC 4.2.1.58, 4.2.1.59
   H2O + But-2-enoyl-[acyl-carrier protein] ⇌ (3R)-3-Hydroxybutanoyl-[acyl-carrier protein]  (intracellular)
   Genes: MGG_04118
   KEGG R04428

17. Hexadecanoyl-[acyl-carrier protein:malonyl-CoA C-acyltransferase(decarboxylating, oxoacyl- and enoyl-reducing and thioester-hydrolysing), EC 1.3.1.10, 2.3.1.85
   H(+) + trans-Hexadec-2-enoyl-[acp] + NADPH ⇌ NADP(+) + palmitoyl-[acyl-carrier protein]  (intracellular)
   Genes: MGG_04118
   KEGG R04970

18. R07762, EC 2.3.1.179, 2.3.1.199, 2.3.1.41
   CO(2) + 3-Oxostearoyl-[acp] + holo-[acyl-carrier protein] ⇌ carboxyacetyl-[acyl-carrier protein] + palmitoyl-[acyl-carrier protein]  (intracellular)
   Genes: MGG_10202 or MGG_07280
   KEGG R07762

19. Hexadecanoyl-[acyl-carrier protein]:malonyl-CoA C-acyltransferase(decarboxylating, oxoacyl- and enoyl-reducing), EC 1.3.1.9, 2.3.1.86
   H(+) + NADH(2-) + trans-Hexadec-2-enoyl-[acp] ⇌ NAD(+) + palmitoyl-[acyl-carrier protein]  (intracellular)
   Genes: MGG_04118
   KEGG R04969

20. Oleoyl-[acyl-carrier protein] hydrolase, EC 2.3.1.85, 3.1.2.14
   H2O + palmitoyl-[acyl-carrier protein] ⇌ H(+) + palmitate + holo-[acyl-carrier protein]  (intracellular)
   Genes: MGG_04118
   KEGG R01706

21. Tetradecanoyl-[acyl-carrier protein]:malonyl-[acyl-carrier-protein] C-acyltransferase (decarboxylating), EC 2.3.1.179, 2.3.1.180, 2.3.1.41, 2.3.1.85, 2.3.1.86
   CO(2) + 3-oxopalmitoyl-[acyl-carrier protein] + holo-[acyl-carrier protein] ⇌ carboxyacetyl-[acyl-carrier protein] + myristoyl-[acyl-carrier protein]  (intracellular)
   Genes: MGG_10202 or MGG_12154
   KEGG R04968

22. dodecanoyl-[acyl-carrier-protein]:malonyl-[acyl-carrier-protein] C-acyltransferase (decarboxylating), EC 2.3.1.179, 2.3.1.180, 2.3.1.41, 2.3.1.85, 2.3.1.86
   CO(2) + 3-Oxotetradecanoyl-[acp] + holo-[acyl-carrier protein] ⇌ carboxyacetyl-[acyl-carrier protein] + a dodecanoyl-[acp]  (intracellular)
   Genes: MGG_10202 or MGG_12154
   KEGG R04726

23. Dodecanoyl-[acyl-carrier protein]:malonyl-CoA C-acyltransferase(decarboxylating, oxoacyl- and enoyl-reducing), EC 1.3.1.9, 2.3.1.86
   H(+) + NADH(2-) + trans-Dodec-2-enoyl-[acp] ⇌ a dodecanoyl-[acp] + NAD(+)  (intracellular)
   Genes: MGG_04118
   KEGG R04724

24. Dodecanoyl-[acyl-carrier protein]: malonyl-CoA C-acyltransferase(decarboxylating, oxoacyl- and enoyl-reducing and thioester-hydrolysing), EC 1.3.1.10, 2.3.1.85
   H(+) + trans-Dodec-2-enoyl-[acp] + NADPH ⇌ NADP(+) + a dodecanoyl-[acp]  (intracellular)
   Genes: MGG_04118
   KEGG R04725

25. Tetradecanoyl-[acyl-carrier protein]:malonyl-CoA C-acyltransferase(decarboxylating, oxoacyl- and enoyl-reducing and thioester-hydrolysing), EC 1.3.1.10, 2.3.1.85
   H(+) + trans-Tetradec-2-enoyl-[acp] + NADPH ⇌ NADP(+) + myristoyl-[acyl-carrier protein]  (intracellular)
   Genes: MGG_04118
   KEGG R04967

26. Tetradecanoyl-[acyl-carrier protein]:malonyl-CoA C-acyltransferase(decarboxylating, oxoacyl- and enoyl-reducing), EC 1.3.1.9, 2.3.1.86
   H(+) + NADH(2-) + trans-Tetradec-2-enoyl-[acp] ⇌ myristoyl-[acyl-carrier protein] + NAD(+)  (intracellular)
   Genes: MGG_04118
   KEGG R04966

27. Decanoyl-[acyl-carrier protein]:malonyl-CoA C-acyltransferase(decarboxylating, oxoacyl- and enoyl-reducing), EC 1.3.1.9, 2.3.1.86
   H(+) + NADH(2-) + trans-Dec-2-enoyl-[acp] ⇌ decanoyl-[acyl-carrier protein] + NAD(+)  (intracellular)
   Genes: MGG_04118
   KEGG R04961

28. Decanoyl-[acyl-carrier protein]:malonyl-[acyl-carrier-protein] C-acyltransferase (decarboxylating), EC 2.3.1.179, 2.3.1.180, 2.3.1.41, 2.3.1.85, 2.3.1.86
   CO(2) + 3-Oxododecanoyl-[acp] + holo-[acyl-carrier protein] ⇌ decanoyl-[acyl-carrier protein] + carboxyacetyl-[acyl-carrier protein]  (intracellular)
   Genes: MGG_10202 or MGG_12154
   KEGG R04963

29. Decanoyl-[acyl-carrier protein]:malonyl-CoA C-acyltransferase(decarboxylating, oxoacyl- and enoyl-reducing and thioester-hydrolysing), EC 1.3.1.10, 2.3.1.85
   H(+) + trans-Dec-2-enoyl-[acp] + NADPH ⇌ decanoyl-[acyl-carrier protein] + NADP(+)  (intracellular)
   Genes: MGG_04118
   KEGG R04962

30. Octanoyl-[acyl-carrier protein]:malonyl-CoA C-acyltransferase(decarboxylating, oxoacyl- and enoyl-reducing and thioester-hydrolysing), EC 1.3.1.10, 2.3.1.85
   H(+) + trans-Oct-2-enoyl-[acp] + NADPH ⇌ NADP(+) + octanoyl-[acyl-carrier protein]  (intracellular)
   Genes: MGG_04118
   KEGG R04959

31. Hexanoyl-[acyl-carrier protein]:oxoacyl- and enoyl-reducing and thioester-hydrolysing), EC 1.3.1.10, 2.3.1.85
   H(+) + trans-Hex-2-enoyl-[acp] + NADPH ⇌ Hexanoyl-[acp] + NADP(+)  (intracellular)
   Genes: MGG_04118
   KEGG R04956

32. hexanoyl-[acyl-carrier protein]:malonyl-[acyl-carrier-protein] C-acyltransferase (decarboxylating), EC 2.3.1.179, 2.3.1.180, 2.3.1.41, 2.3.1.85, 2.3.1.86
   CO(2) + 3-Oxooctanoyl-[acp] + holo-[acyl-carrier protein] ⇌ carboxyacetyl-[acyl-carrier protein] + Hexanoyl-[acp]  (intracellular)
   Genes: MGG_10202 or MGG_12154
   KEGG R04957

33. Hexanoyl-[acyl-carrier protein]:malonyl-CoA C-acyltransferase(decarboxylating, oxoacyl- and enoyl-reducing), EC 1.3.1.9, 2.3.1.86
   H(+) + NADH(2-) + trans-Hex-2-enoyl-[acp] ⇌ Hexanoyl-[acp] + NAD(+)  (intracellular)
   Genes: MGG_04118
   KEGG R04955

34. Octanoyl-[acyl-carrier protein]:malonyl-CoA C-acyltransferase(decarboxylating, oxoacyl- and enoyl-reducing), EC 1.3.1.9, 2.3.1.86
   H(+) + NADH(2-) + trans-Oct-2-enoyl-[acp] ⇌ NAD(+) + octanoyl-[acyl-carrier protein]  (intracellular)
   Genes: MGG_04118
   KEGG R04958

35. Butyryl-[acyl-carrier protein]:malonyl-CoA C-acyltransferase(decarboxylating, oxoacyl- and enoyl-reducing), EC 1.3.1.9, 2.3.1.86
   H(+) + NADH(2-) + But-2-enoyl-[acyl-carrier protein] ⇌ Butyryl-[acp] + NAD(+)  (intracellular)
   Genes: MGG_04118
   KEGG R04429

36. butyryl-[acyl-carrier protein]:malonyl-[acyl-carrier-protein] C-acyltransferase (decarboxylating), EC 2.3.1.179, 2.3.1.180, 2.3.1.41, 2.3.1.85, 2.3.1.86
   CO(2) + 3-Oxohexanoyl-[acp] + holo-[acyl-carrier protein] ⇌ carboxyacetyl-[acyl-carrier protein] + Butyryl-[acp]  (intracellular)
   Genes: MGG_10202 or MGG_12154
   KEGG R04952

37. Butyryl-[acyl-carrier protein]:malonyl-CoA C-acyltransferase(decarboxylating, oxoacyl- and enoyl-reducing and thioester-hydrolysing), EC 1.3.1.10
   H(+) + But-2-enoyl-[acyl-carrier protein] + NADPH ⇌ Butyryl-[acp] + NADP(+)  (intracellular)
   Genes: MGG_04118
   KEGG R04430

38. Octanoyl-[acyl-carrier protein]:malonyl-[acyl-carrier-protein] C-acyltransferase (decarboxylating), EC 2.3.1.179, 2.3.1.180, 2.3.1.41, 2.3.1.85, 2.3.1.86
   CO(2) + 3-Oxodecanoyl-[acp] + holo-[acyl-carrier protein] ⇌ carboxyacetyl-[acyl-carrier protein] + octanoyl-[acyl-carrier protein]  (intracellular)
   Genes: MGG_10202 or MGG_12154
   KEGG R04960

39. Acyl-[acyl-carrier-protein]:malonyl-[acyl-carrier-protein] C-acyltransferase (decarboxylating), EC 2.3.1.179, 2.3.1.180, 2.3.1.41, 2.3.1.85, 2.3.1.86
   acetyl-[acyl-carrier protein] + carboxyacetyl-[acyl-carrier protein] ⇌ acetoacetyl-[acyl-carrier protein] + CO(2) + holo-[acyl-carrier protein]  (intracellular)
   Genes: MGG_12154 or MGG_10202
   KEGG R04355

40. Malonyl-CoA:[acyl-carrier-protein] S-malonyltransferase, EC 2.3.1.0, 2.3.1.39, 2.3.1.85, 2.3.1.86
   CoA + carboxyacetyl-[acyl-carrier protein] ⇌ malonyl-CoA(5-) + holo-[acyl-carrier protein]  (intracellular)
   Genes: MGG_04118
   KEGG R01626

41. acetyl-CoA:[acyl-carrier-protein] S-acetyltransferase, EC 2.3.1.179, 2.3.1.180, 2.3.1.38, 2.3.1.41, 2.3.1.85, 2.3.1.86
   CoA + acetyl-[acyl-carrier protein] ⇌ acetyl-CoA(4-) + holo-[acyl-carrier protein]  (intracellular)
   Genes: MGG_04118
   KEGG R01624

42. Acetyl-CoA:carbon-dioxide ligase (ADP-forming), EC 6.4.1.2
   H(+) + malonyl-CoA(5-) + ADP + phosphate ⇌ acetyl-CoA(4-) + ATP + bicarbonate  (intracellular)
   Genes: MGG_07613
   KEGG R00742

43. R07765, EC 1.3.1.93
   H(+) + NADH(2-) + (2E)-Octadecenoyl-[acp] ⇌ Octadecanoyl-[acyl-carrier protein] + NAD(+)  (intracellular)
   Genes: MGG_03250
   KEGG R07765

44. Acyl-[acyl-carrier-protein],hydrogen-donor:oxygen oxidoreductase, EC 1.14.19.2
   Oleoyl-[acyl-carrier protein] + 2 H2O + an oxidized electron acceptor ⇌ Octadecanoyl-[acyl-carrier protein] + AH2 + dioxygen  (intracellular)
   Genes: MGG_01790
   KEGG R03370

45. Palmitate:CoA ligase (AMP-forming), EC 6.2.1.12, 6.2.1.3
   diphosphate(3-) + AMP + palmitoyl-CoA ⇌ palmitate + CoA + ATP  (intracellular)
   Genes: MGG_01551 or MGG_04956 or MGG_07197 or MGG_04920
   KEGG R01280

Subsystem: Fatty acid biosynthesis